Selenocysteinyl-tRNA(Sec) biosynthesis in Halococcus saccharolyticus DSM 5350

Class: Aminoacyl-tRNA biosynthesis. Proteins placed by automatic annotation (unreviewed entries).

Sub-pathway: L-seryl-tRNA(Sec) from L-serine and tRNA(Sec)
Step 1 of 1: serine--tRNA ligase (EC 6.1.1.11). Genes: serS (C449_16903, M0MAR4)
  tRNA(Sec) + L-serine + ATP = L-seryl-tRNA(Sec) + AMP + diphosphate + H(+) [RHEA:42580]
  tRNA(Ser) + L-serine + ATP = L-seryl-tRNA(Ser) + AMP + diphosphate + H(+) [RHEA:12292]
